# KEGG_SMALL_SUBUNIT_RIBOSOMAL_PROTEIN_S4

Organism: Populus trichocarpa
Source: PlantGSEA

small subunit ribosomal protein S4

Genes (1):
Potri.013G141500
